EMBL GEMs Actinopolyspora xinjiangensis DSM 46732: Fatty Acid Degradation
Organism: Actinopolyspora xinjiangensis DSM 46732
3 reactions and 8 genes.
The model file names no subsystems; reactions are grouped by the subsystem or pathway that their identifiers have in BiGG, VMH, KEGG or MetaCyc, so a group may be only a fragment of its pathway.

reaction | equation | compartment | EC | gene rule | PMID
Acyl-CoA dehydrogenase (butanoyl-CoA) | Crotonoyl-CoA + H+ + NADH => Butanoyl-CoA + NAD+ | cytosol | 1.3.99.2 | WP_092596602.1 or WP_092598676.1 or WP_092602519.1 | -
Acyl-CoA dehydrogenase (hexanoyl-CoA) | H+ + Trans-Hex-2-enoyl-CoA + NADH => Hexanoyl-CoA (n-C6:0CoA) + NAD+ | cytosol | 1.3.1.44 | WP_092596602.1 or WP_092598676.1 | -
Fatty acid  CoA ligase  tetradecanoate | ATP + CoA + Tetradecanoate (n-C14:0) => AMP + Diphosphate + Tetradecanoyl-CoA (n-C14:0CoA) | cytosol | - | WP_092596690.1 or WP_092599916.1 or WP_092603172.1 or WP_092604308.1 or WP_092604322.1 | -